MapMan bin: Carbohydrate metabolism > fermentation > acetic acid biosynthesis > aldehyde dehydrogenase (ALDH2B)
Species: Gossypium hirsutum
Database: MapMan bin assignment (PLAZA 5.0)
Identifier: 3.11.1.3
Parent bin: Carbohydrate metabolism > fermentation > acetic acid biosynthesis

Genes assigned to this bin (7):
Gohir.A07G219300, Gohir.A12G142400, Gohir.A12G273200, Gohir.D02G163300, Gohir.D07G226200, Gohir.D12G147300, Gohir.D12G273900
